A KEGG organism pathway
Organism: Corynebacterium glucuronolyticum (Prokaryotes > Bacteria > Actinomycetota > Corynebacterium)
Projected from a reference pathway through KEGG orthologs, so not all of it need apply to this organism.

## Reactions
  Succinate + Quinone => Fumarate + Hydroquinone. Quinone + Succinate <=> Hydroquinone + Fumarate (R02164, EC 1.3.5.1). Catalysed by succinate dehydrogenase flavoprotein subunit: I6J20_07960; succinate dehydrogenase iron-sulfur subunit: I6J20_07955; succinate dehydrogenase cytochrome b subunit: I6J20_07965.
  Ubiquinone + NADH + H+ => Ubiquinol + NAD+. Ubiquinone + NADH + H+ + 4 H+ <=> Ubiquinol + NAD+ + 4 H+ (R11945, EC 7.1.1.2). Catalysed by NADH-quinone oxidoreductase subunit A: ndhC (I6J20_02620); NADH-quinone oxidoreductase subunit B: I6J20_02615; NADH-quinone oxidoreductase subunit C: I6J20_02610; NADH-quinone oxidoreductase subunit D: I6J20_02605; NADH-quinone oxidoreductase subunit E: I6J20_02600; NADH-quinone oxidoreductase subunit F: nuoF (I6J20_02595); NADH-quinone oxidoreductase subunit G: nuoG (I6J20_02590); NADH-quinone oxidoreductase subunit H: nuoH (I6J20_02585); NADH-quinone oxidoreductase subunit I: nuoI (I6J20_02580); NADH-quinone oxidoreductase subunit J: I6J20_02575; NADH-quinone oxidoreductase subunit K: nuoK (I6J20_02570); NADH-quinone oxidoreductase subunit L: nuoL (I6J20_02565); NADH-quinone oxidoreductase subunit M: I6J20_02560; NADH-quinone oxidoreductase subunit N: nuoN (I6J20_02555).

## Other genes on the map
  I6J20_01635: ubiquinol-cytochrome c reductase iron-sulfur subunit [K03890; EC 7.1.1.8]
  I6J20_01640: cytochrome bc complex cytochrome b subunit [K03891; EC 7.1.1.8]
  I6J20_01630: c-type cytochrome [K03889; EC 7.1.1.8]
  I6J20_03365: protoheme IX farnesyltransferase [K02257; EC 2.5.1.141]
  I6J20_01620: cytochrome c oxidase subunit 4 [K27109; EC 7.1.1.9]
  I6J20_01625: heme-copper oxidase subunit III [K02276; EC 7.1.1.9]
  I6J20_00180: cytochrome ubiquinol oxidase subunit I [K02274; EC 7.1.1.9]
  I6J20_01615: cytochrome c oxidase subunit II [K02275; EC 7.1.1.9]
  I6J20_03380: heme A synthase [K02259; EC 1.17.99.9]
  I6J20_04880: F0F1 ATP synthase subunit alpha [K02111; EC 7.1.2.2, 7.2.2.1]
  atpD (I6J20_04870): F0F1 ATP synthase subunit beta [K02112; EC 7.1.2.2, 7.2.2.1]
  I6J20_04875: F0F1 ATP synthase subunit gamma [K02115]
  I6J20_04885: F0F1 ATP synthase subunit delta [K02113]
  I6J20_04865: F0F1 ATP synthase subunit epsilon [K02114]
  atpB (I6J20_04900): F0F1 ATP synthase subunit A [K02108]
  I6J20_04890: F0F1 ATP synthase subunit B [K02109]
  I6J20_04895: ATP synthase F0 subunit C [K02110]
  I6J20_11775: inorganic diphosphatase [K01507; EC 3.6.1.1]
  ppk2 (I6J20_11765): polyphosphate kinase 2 [K22468; EC 2.7.4.34]

Name of this pathway: Oxidative phosphorylation - Corynebacterium glucuronolyticum
KEGG pathway cglu00190
Class: Metabolism > Energy metabolism

## Modules complete in this genome
  NADH:quinone oxidoreductase, prokaryotes (M00144)
  Cytochrome bc1 complex respiratory unit (M00151)
  Cytochrome c oxidase, prokaryotes (M00155)
  F-type ATPase, prokaryotes and chloroplasts (M00157)
